Path2Models BMID000000140701: Pyrimidine metabolism
Organism: Drosophila yakuba
71 reactions and 87 genes.
The model assigns no subsystems; reactions are grouped by the KEGG pathway of their KEGG reaction, so a group may be only a fragment of its pathway. Arrows are two-way because the pipeline did not curate directions.

1. ATP:UDP phosphotransferase, EC 2.7.4.6
   H(+) + UDP + ATP <=> UTP (3-) + ADP  (intracellular)
   Genes: nmdyn-D6 or awd or LOC6538945 or nmdyn-D7
   KEGG R00156

2. UTP:RNA uridylyltransferase, EC 2.7.7.48, 2.7.7.52, 2.7.7.6
   diphosphate(3-) + A 3'-phosphopolynucleotide <=> UTP (3-) + A 3'-phosphopolynucleotide  (intracellular)
   Genes: Polr1C or Rpb12 or RpI1 or RpIII128 or l(2)37Cg or Rpb5 or Rpb11 or Polr3K or RpI135 or Polr3A or RpII215 or Polr1F or RpII33 or Polr3E or Rpb8 or Polr3H or RpIIIC53 or Polr3G or Dyak_GE23031 or Rpb10 or Polr3F or RpI12 or RpII140 or RpII15 or Polr1E or Dyak_GE25223 or RpII18 or Polr3C or Rpb7
   KEGG R00443

3. polyribonucleotide:phosphate uridylyltransferase, EC 2.7.7.8
   UDP + A 3'-phosphopolynucleotide <=> A 3'-phosphopolynucleotide + phosphate  (intracellular)
   Genes: PNPase
   KEGG R00438

4. CTP:RNA cytidylyltransferase (DNA-directed), EC 2.7.7.48, 2.7.7.6
   A 3'-phosphopolynucleotide + CTP(3-) <=> diphosphate(3-) + A 3'-phosphopolynucleotide  (intracellular)
   Genes: Polr1C or Rpb12 or RpI1 or RpIII128 or l(2)37Cg or Rpb5 or Rpb11 or Polr3K or RpI135 or Polr3A or RpII215 or Polr1F or RpII33 or Polr3E or Rpb8 or Polr3H or RpIIIC53 or Polr3G or Dyak_GE23031 or Rpb10 or Polr3F or RpI12 or RpII140 or RpII15 or Polr1E or Dyak_GE25223 or RpII18 or Polr3C or Rpb7
   KEGG R00442

5. polyribonucleotide:phosphate cytidylyltransferase, EC 2.7.7.8
   CDP + A 3'-phosphopolynucleotide <=> A 3'-phosphopolynucleotide + phosphate  (intracellular)
   Genes: PNPase
   KEGG R00440

6. UMP:diphosphate phospho-alpha-D-ribosyltransferase, EC 2.4.2.9
   uracil + 5-phosphoribosyl diphosphate <=> diphosphate(3-) + UMP(2-)  (intracellular)
   Genes: kri
   KEGG R00966

7. Deoxycytidine triphosphate:DNA deoxynucleotidyltransferase (DNA-directed), EC 2.7.7.7
   diphosphate(3-) + DNA <=> dCTP(3-) + DNA  (intracellular)
   Genes: DNApol-epsilon255 or PolE4 or Chrac-14 or PolD3 or DNApol-epsilon58 or DNApol-alpha50 or PolD2 or Prim2 or Dyak_GE22752 or PolD1 or DNApol-alpha73 or Dyak_GE24967 or DNApol-gamma35 or tam or DNApol-zeta
   KEGG R00377

8. dCTP:uridine 5'-phosphotransferase, EC 2.7.1.48
   2 H(+) + dCDP + UMP(2-) <=> uridine + dCTP(3-)  (intracellular)
   Genes: l(2)k01209 or Uck
   KEGG R02327

9. dCTP:cytidine 5'-phosphotransferase, EC 2.7.1.48
   2 H(+) + CMP + dCDP <=> cytidine + dCTP(3-)  (intracellular)
   Genes: l(2)k01209 or Uck
   KEGG R02371

10. ATP:cytidine 5'-phosphotransferase, EC 2.7.1.-, 2.7.1.48, 2.7.1.76
   H(+) + CMP + ADP <=> ATP + cytidine  (intracellular)
   Genes: l(2)k01209 or Uck
   KEGG R00513

11. UTP:cytidine 5'-phosphotransferase, EC 2.7.1.48
   2 H(+) + UDP + CMP <=> UTP (3-) + cytidine  (intracellular)
   Genes: l(2)k01209 or Uck
   KEGG R00516

12. GTP:cytidine 5'-phosphotransferase, EC 2.7.1.-, 2.7.1.48
   H(+) + cytidine + GTP <=> H(+) + GDP(2-) + CMP  (intracellular)
   Genes: l(2)k01209 or Uck
   KEGG R00517

13. GTP:uridine 5'-phosphotransferase, EC 2.7.1.48
   H(+) + uridine + GTP <=> H(+) + GDP(2-) + UMP(2-)  (intracellular)
   Genes: l(2)k01209 or Uck
   KEGG R00968

14. ATP:UMP phosphotransferase, EC 2.7.4.14, 2.7.4.22, 2.7.4.25, 2.7.4.4
   UDP + ADP <=> ATP + UMP(2-)  (intracellular)
   Genes: Dak1
   KEGG R00158

15. UDP phosphohydrolase, EC 3.1.3.31, 3.6.1.15, 3.6.1.22, 3.6.1.42, 3.6.1.5, 3.6.1.6, 3.6.1.9, 3.6.4.9
   UDP + H2O <=> H(+) + UMP(2-) + phosphate  (intracellular)
   Genes: NTPase or LOC6536639
   KEGG R00155

16. ATP:uridine 5'-phosphotransferase, EC 2.7.1.48
   H(+) + ADP + UMP(2-) <=> uridine + ATP  (intracellular)
   Genes: l(2)k01209 or Uck
   KEGG R00964

17. UTP:uridine 5'-phosphotransferase, EC 2.7.1.48
   2 H(+) + UDP + UMP(2-) <=> UTP (3-) + uridine  (intracellular)
   Genes: l(2)k01209 or Uck
   KEGG R00967

18. ITP:uridine 5'-phosphotransferase, EC 2.7.1.48
   2 H(+) + UMP(2-) + IDP <=> uridine + ITP(3-)  (intracellular)
   Genes: l(2)k01209 or Uck
   KEGG R00970

19. ITP:cytidine 5'-phosphotransferase, EC 2.7.1.48
   2 H(+) + CMP + IDP <=> cytidine + ITP(3-)  (intracellular)
   Genes: l(2)k01209 or Uck
   KEGG R00962

20. dATP:cytidine 5'-phosphotransferase, EC 2.7.1.48
   H(+) + CMP + dADP <=> dATP + cytidine  (intracellular)
   Genes: l(2)k01209 or Uck
   KEGG R01548

21. dGTP:cytidine 5'-phosphotransferase, EC 2.7.1.48
   2 H(+) + CMP + dGDP <=> cytidine + dGTP(3-)  (intracellular)
   Genes: l(2)k01209 or Uck
   KEGG R02091

22. dTTP:cytidine 5'-phosphotransferase, EC 2.7.1.48
   2 H(+) + dTDP + CMP <=> cytidine + dTTP(3-)  (intracellular)
   Genes: l(2)k01209 or Uck
   KEGG R02096

23. dUTP:cytidine 5'-phosphotransferase, EC 2.7.1.48
   2 H(+) + CMP + dUDP <=> cytidine + dUTP(3-)  (intracellular)
   Genes: l(2)k01209 or Uck
   KEGG R02372

24. Cytidine-5'-monophosphate phosphohydrolase, EC 3.1.3.1, 3.1.3.2, 3.1.3.5
   H2O + CMP <=> cytidine + phosphate  (intracellular)
   Genes: veil or LOC6531634 or Dyak_GE11671 or cN-IIIB or Nt5b or LOC6525075
   KEGG R00511

25. Cytidine aminohydrolase, EC 3.5.4.5
   H(+) + H2O + cytidine <=> NH4(+) + uridine  (intracellular)
   Genes: LOC6527674 or LOC6527675 or LOC6527676
   KEGG R01878

26. UTP:ammonia ligase (ADP-forming), EC 6.3.4.2
   2 H(+) + CTP(3-) + ADP + phosphate <=> UTP (3-) + NH4(+) + ATP  (intracellular)
   Genes: LOC6534172
   KEGG R00571

27. N-Carbamoyl-beta-alanine amidohydrolase, EC 3.5.1.6
   2 H(+) + H2O + N-carbamoyl-beta-alaninate <=> CO(2) + beta-alanine zwitterion + NH4(+)  (intracellular)
   Genes: Dyak_GE11136 or LOC6536021
   KEGG R00905

28. 3-Ureidoisobutyrate amidohydrolase, EC 3.5.1.6
   2 H(+) + 3-ureido-isobutyrate + H2O <=> CO(2) + NH4(+) + 3-aminoisobutyric acid  (intracellular)
   Genes: Dyak_GE11136 or LOC6536021
   KEGG R04666

29. dCMP aminohydrolase, EC 3.5.4.12, 3.5.4.14
   H(+) + H2O + dCMP(2-) <=> NH4(+) + dUMP  (intracellular)
   Genes: LOC6534829
   KEGG R01663

30. dUTP nucleotidohydrolase, EC 3.6.1.19, 3.6.1.23
   H2O + dUTP(3-) <=> H(+) + diphosphate(3-) + dUMP  (intracellular)
   Genes: dUTPase or LOC6527607
   KEGG R02100

31. ATP:dUMP phosphotransferase, EC 2.7.4.14, 2.7.4.22, 2.7.4.25, 2.7.4.4, 2.7.4.9, 2.7.4.-
   dUDP + ADP <=> dUMP + ATP  (intracellular)
   Genes: LOC6531155
   KEGG R02098

32. 5,10-Methylenetetrahydrofolate:dUMP C-methyltransferase, EC 2.1.1.45
   (6R)-5,10-methylenetetrahydrofolate + dUMP <=> dTMP + dihydrofolate(2-)  (intracellular)
   Genes: LOC6526648
   KEGG R02101

33. ATP:dTMP phosphotransferase, EC 2.7.4.12, 2.7.4.9
   dTDP + ADP <=> dTMP + ATP  (intracellular)
   Genes: LOC6531155
   KEGG R02094

34. Thymidylate 5'-phosphohydrolase, EC 3.1.3.35, 3.1.3.5
   H2O + dTMP <=> thymidine + phosphate  (intracellular)
   Genes: veil or LOC6531634 or Dyak_GE11671 or cN-IIIB or Nt5b or LOC6525075
   KEGG R01569

35. deoxythymidine triphosphate:DNA deoxynucleotidyltransferase (DNA-directed), EC 2.7.7.7
   diphosphate(3-) + DNA <=> dTTP(3-) + DNA  (intracellular)
   Genes: DNApol-epsilon255 or PolE4 or Chrac-14 or PolD3 or DNApol-epsilon58 or DNApol-alpha50 or PolD2 or Prim2 or Dyak_GE22752 or PolD1 or DNApol-alpha73 or Dyak_GE24967 or DNApol-gamma35 or tam or DNApol-zeta
   KEGG R00378

36. dTTP:uridine 5'-phosphotransferase, EC 2.7.1.48
   2 H(+) + dTDP + UMP(2-) <=> uridine + dTTP(3-)  (intracellular)
   Genes: l(2)k01209 or Uck
   KEGG R02097

37. ATP:dTDP phosphotransferase, EC 2.7.4.6
   H(+) + dTDP + ATP <=> dTTP(3-) + ADP  (intracellular)
   Genes: nmdyn-D6 or awd or LOC6538945 or nmdyn-D7
   KEGG R02093

38. dATP:uridine 5'-phosphotransferase, EC 2.7.1.48
   H(+) + dADP + UMP(2-) <=> dATP + uridine  (intracellular)
   Genes: l(2)k01209 or Uck
   KEGG R01549

39. dGTP:uridine 5'-phosphotransferase, EC 2.7.1.48
   2 H(+) + dGDP + UMP(2-) <=> uridine + dGTP(3-)  (intracellular)
   Genes: l(2)k01209 or Uck
   KEGG R01880

40. dUTP:uridine 5'-phosphotransferase, EC 2.7.1.48
   2 H(+) + dUDP + UMP(2-) <=> uridine + dUTP(3-)  (intracellular)
   Genes: l(2)k01209 or Uck
   KEGG R02332

41. ATP:dUDP phosphotransferase, EC 2.7.4.6
   H(+) + ATP + dUDP <=> dUTP(3-) + ADP  (intracellular)
   Genes: nmdyn-D6 or awd or LOC6538945 or nmdyn-D7
   KEGG R02331

42. Uridine 5'-monophosphate phosphohydrolase, EC 3.1.3.1, 3.1.3.2, 3.1.3.25, 3.1.3.31, 3.1.3.5, 3.1.4.16
   H2O + UMP(2-) <=> uridine + phosphate  (intracellular)
   Genes: veil or LOC6531634 or Dyak_GE11671 or cN-IIIB or Nt5b or LOC6525075
   KEGG R00963

43. Uridine:phosphate alpha-D-ribosyltransferase, EC 2.4.2.2, 2.4.2.3
   uridine + phosphate <=> uracil + alpha-D-ribose 1-phosphate(2-)  (intracellular)
   Genes: LOC6538335 or LOC6531744 or LOC6526659
   KEGG R01876

44. 5,6-Dihydrouracil:NADP+ oxidoreductase, EC 1.3.1.1, 1.3.1.2
   H(+) + uracil + NADPH <=> NADP(+) + 5,6-dihydrouracil  (intracellular)
   Genes: su(r)
   KEGG R00978

45. 5,6-Dihydrouracil amidohydrolase, EC 3.5.2.2
   H2O + 5,6-dihydrouracil <=> H(+) + N-carbamoyl-beta-alaninate  (intracellular)
   Genes: CRMP
   KEGG R02269

46. 5,6-Dihydrouracil:NAD+ oxidoreductase, EC 1.3.1.1
   H(+) + NADH(2-) + uracil <=> 5,6-dihydrouracil + NAD(+)  (intracellular)
   Genes: su(r)
   KEGG R00977

47. (S)-dihydroorotate:NAD+ oxidoreductase, EC 1.3.1.14, 1.3.3.2, 1.3.99.11
   H(+) + NADH(2-) + orotate <=> (S)-dihydroorotate + NAD(+)  (intracellular)
   Genes: Dhod
   KEGG R01869

48. (S)-dihydroorotate amidohydrolase, EC 3.5.2.3
   H2O + (S)-dihydroorotate <=> H(+) + N-carbamoyl-L-aspartate(2-)  (intracellular)
   Genes: rudimentary
   KEGG R01993

49. carbamoyl-phosphate:L-aspartate carbamoyltransferase, EC 2.1.3.2
   H(+) + N-carbamoyl-L-aspartate(2-) + phosphate <=> carbamoyl phosphate(2-) + L-aspartate(1-)  (intracellular)
   Genes: rudimentary
   KEGG R01397

50. hydrogen-carbonate:L-glutamine amido-ligase (ADP-forming, carbamate-phosphorylating), EC 6.3.5.5
   H2O + 2 ATP + L-glutamine zwitterion + bicarbonate <=> 2 H(+) + carbamoyl phosphate(2-) + 2 ADP + L-glutamate + phosphate  (intracellular)
   Genes: rudimentary
   KEGG R00575

51. UTP:L-glutamine amido-ligase (ADP-forming), EC 6.3.4.2
   2 H(+) + CTP(3-) + ADP + L-glutamate + phosphate <=> UTP (3-) + H2O + ATP + L-glutamine zwitterion  (intracellular)
   Genes: LOC6534172
   KEGG R00573

52. Uridine triphosphate pyrophosphohydrolase, EC 3.1.3.31, 3.1.4.1, 3.6.1.19, 3.6.1.23, 3.6.1.8, 3.6.1.9
   H(+) + diphosphate(3-) + UMP(2-) <=> UTP (3-) + H2O  (intracellular)
   Genes: LOC6527607
   KEGG R00662

53. P1,P4-bis(5'-uridyl)-tetraphosphate uridylohydrolase, EC 3.6.1.17
   H2O + UppppU <=> H(+) + UTP (3-) + UMP(2-)  (intracellular)
   Genes: Apf
   KEGG R00969

54. (S)-dihydroorotate:quinone oxidoreductase, EC 1.3.5.2
   orotate + a quinol <=> a quinone + (S)-dihydroorotate  (intracellular)
   Genes: Dhod
   KEGG R01868

55. (S)-dihydroorotate:fumarate oxidoreductase, EC 1.3.98.1
   orotate + succinate(2-) <=> (S)-dihydroorotate + fumarate(2-)  (intracellular)
   Genes: Dhod
   KEGG R01867

56. 5,6-Dihydrothymine:NAD+ oxidoreductase, EC 1.3.1.1
   H(+) + NADH(2-) + thymine <=> 5,6-dihydrothymine + NAD(+)  (intracellular)
   Genes: su(r)
   KEGG R01414

57. 5,6-Dihydrothymine:NADP+ oxidoreductase, EC 1.3.1.2
   H(+) + thymine + NADPH <=> NADP(+) + 5,6-dihydrothymine  (intracellular)
   Genes: su(r)
   KEGG R01415

58. 5,6-Dihydrothymine amidohydrolase, EC 3.5.2.2
   H2O + 5,6-dihydrothymine <=> H(+) + 3-ureido-isobutyrate  (intracellular)
   Genes: CRMP
   KEGG R03055

59. NADPH:oxidized-thioredoxin oxidoreductase, EC 1.6.4.5, 1.8.1.9
   H(+) + thioredoxin disulfide + NADPH <=> thioredoxin + NADP(+)  (intracellular)
   Genes: Trxr1 or Trxr2
   KEGG R02016

60. 2'-Deoxyuridine 5'-diphosphate:oxidized-thioredoxin 2'-oxidoreductase, EC 1.17.4.1
   thioredoxin + UDP <=> thioredoxin disulfide + H2O + dUDP  (intracellular)
   Genes: RnrS or RnrL
   KEGG R02018

61. 2'-Deoxycytidine diphosphate:oxidized-thioredoxin 2'-oxidoreductase, EC 1.17.4.1
   thioredoxin + CDP <=> thioredoxin disulfide + H2O + dCDP  (intracellular)
   Genes: RnrS or RnrL
   KEGG R02024

62. ATP:dCDP phosphotransferase, EC 2.7.4.6
   H(+) + ATP + dCDP <=> dCTP(3-) + ADP  (intracellular)
   Genes: nmdyn-D6 or awd or LOC6538945 or nmdyn-D7
   KEGG R02326

63. ATP:dCMP phosphotransferase, EC 2.7.4.14, 2.7.4.25, 2.7.4.-
   dCDP + ADP <=> dCMP(2-) + ATP  (intracellular)
   Genes: Dak1
   KEGG R01665

64. 2'-Deoxycytidine 5'-monophosphate phosphohydrolase, EC 3.1.3.-, 3.1.3.5
   H2O + dCMP(2-) <=> 2'-deoxycytidine + phosphate  (intracellular)
   Genes: veil or LOC6531634 or Dyak_GE11671 or cN-IIIB or Nt5b or LOC6525075
   KEGG R01664

65. Deoxycytidine aminohydrolase, EC 3.5.4.14, 3.5.4.5
   H(+) + H2O + 2'-deoxycytidine <=> NH4(+) + 2'-deoxyuridine  (intracellular)
   Genes: LOC6527674 or LOC6527675 or LOC6527676
   KEGG R02485

66. deoxyuridine:orthophosphate 2-deoxy-D-ribosyltransferase, EC 2.4.2.1, 2.4.2.2, 2.4.2.23, 2.4.2.4
   2'-deoxyuridine + phosphate <=> uracil + 2-deoxy-alpha-D-ribose 1-phosphate(2-)  (intracellular)
   Genes: LOC6531880 or LOC6533499
   KEGG R02484

67. uracil hydro-lyase (adding D-ribose 5-phosphate;pseudouridine-5'-phosphate-forming), EC 3.2.-.-, 4.2.1.70
   H2O + pseudouridine 5'-phosphate(2-) <=> uracil + D-ribose 5-phosphate  (intracellular)
   Genes: LOC6526323
   KEGG R01055

68. dCDP nucleotidohydrolase, EC 3.6.1.12, 3.6.1.15, 3.6.1.19, 3.6.1.6, 3.6.1.9
   H2O + dCDP <=> H(+) + dCMP(2-) + phosphate  (intracellular)
   Genes: Dak1
   KEGG R01667

69. ATP:CDP phosphotransferase, EC 2.7.4.3, 2.7.4.6
   H(+) + CDP + ATP <=> CTP(3-) + ADP  (intracellular)
   Genes: nmdyn-D6 or awd or LOC6538945 or nmdyn-D7
   KEGG R00570

70. ATP:CMP phosphotransferase, EC 2.7.4.14, 2.7.4.25, 2.7.4.3
   CDP + ADP <=> ATP + CMP  (intracellular)
   Genes: Dak1
   KEGG R00512

71. ATP:pseudouridine 5'-phosphotransferase, EC 2.7.1.83
   H(+) + pseudouridine 5'-phosphate(2-) + ADP <=> ATP + pseudouridine  (intracellular)
   Genes: LOC6526323
   KEGG R03315